# RNA processing > mRNA silencing > miRNA pathway > miRNA uridylation and cytidylation > uridylyltransferase (URT1)

Organism: Daucus carota
Source: MapMan bin assignment (PLAZA 5.0)

Genes assigned to this bin (1):
- DCAR_008569

Identifier: 16.9.2.9.2
Parent bin: RNA processing > mRNA silencing > miRNA pathway > miRNA uridylation and cytidylation
